One subsystem of EMBL GEMs Luteimonas tolerans UM1, a genome-scale metabolic model of Luteimonas tolerans UM1: 56 reactions and 27 genes.
The model file names no subsystems; reactions are grouped by the subsystem or pathway that their identifiers have in BiGG, VMH, KEGG or MetaCyc, so a group may be only a fragment of its pathway.

1. Acyl-CoA dehydrogenase (butanoyl-CoA), EC 1.3.99.3
   Butanoyl-CoA + FAD ⇌ Crotonoyl-CoA + FADH2  (cytosol)
   Genes: WP_076584780.1 or WP_076586942.1 or WP_076587767.1

2. 3-hydroxyacyl-CoA dehydratase (3-hydroxybutanoyl-CoA), EC 4.2.1.55
   (S)-3-Hydroxybutanoyl-CoA ⇌ Crotonoyl-CoA + H2O  (cytosol)
   Genes: WP_076584953.1 or WP_076587411.1 or WP_076587843.1 or WP_076588348.1

3. Acyl-CoA dehydrogenase (hexanoyl-CoA), EC 1.3.99.3
   FAD + Hexanoyl-CoA (n-C6:0CoA) ⇌ FADH2 + Trans-Hex-2-enoyl-CoA  (cytosol)
   Genes: WP_076584780.1 or WP_076586942.1 or WP_076587767.1

4. 3-hydroxyacyl-CoA dehydratase (3-hydroxyhexanoyl-CoA), EC 4.2.1.74
   (S)-3-Hydroxyhexanoyl-CoA ⇌ H2O + Trans-Hex-2-enoyl-CoA  (cytosol)
   Genes: WP_076584953.1 or WP_076587411.1 or WP_076587843.1 or WP_076588348.1

5. Acyl-CoA dehydrogenase (octanoyl-CoA), EC 1.3.99.3
   FAD + Octanoyl-CoA (n-C8:0CoA) ⇌ FADH2 + Trans-Oct-2-enoyl-CoA  (cytosol)
   Genes: WP_076584780.1 or WP_076586942.1 or WP_076587767.1

6. 3-hydroxyacyl-CoA dehydratase (3-hydroxyoctanoyl-CoA), EC 4.2.1.74
   (S)-3-Hydroxyoctanoyl-CoA ⇌ H2O + Trans-Oct-2-enoyl-CoA  (cytosol)
   Genes: WP_076584953.1 or WP_076587411.1 or WP_076587843.1 or WP_076588348.1

7. Acyl-CoA dehydrogenase (dodecanoyl-CoA), EC 1.3.99.3
   Dodecanoyl-CoA (n-C12:0CoA) + FAD → Trans-Dodec-2-enoyl-CoA + FADH2  (cytosol)
   Genes: WP_076584780.1 or WP_076586942.1 or WP_076587767.1

8. 3-hydroxyacyl-CoA dehydratase (3-hydroxydodecanoyl-CoA), EC 4.2.1.74
   (S)-3-Hydroxydodecanoyl-CoA ⇌ Trans-Dodec-2-enoyl-CoA + H2O  (cytosol)
   Genes: WP_076584953.1 or WP_076587411.1 or WP_076587843.1 or WP_076588348.1

9. Acyl-CoA dehydrogenase (tetradecanoyl-CoA), EC 1.3.99.3
   FAD + Tetradecanoyl-CoA (n-C14:0CoA) ⇌ FADH2 + Trans-Tetradec-2-enoyl-CoA  (cytosol)
   Genes: WP_076584780.1 or WP_076586942.1 or WP_076587767.1

10. 3-cis-2-trans-enoyl-CoA isomerase, EC 5.3.3.8
   Tetradecenoyl-CoA (n-C14:1CoA) ⇌ Trans-Tetradec-2-enoyl-CoA  (cytosol)
   Genes: WP_076584953.1 or WP_076586850.1 or WP_076587411.1

11. 3-hydroxyacyl-CoA dehydratase (3-hydroxytetradecanoyl-CoA), EC 4.2.1.74
   (S)-3-Hydroxytetradecanoyl-CoA ⇌ H2O + Trans-Tetradec-2-enoyl-CoA  (cytosol)
   Genes: WP_076584953.1 or WP_076587411.1 or WP_076587843.1 or WP_076588348.1

12. Acyl-CoA dehydrogenase (octadecanoyl-CoA)
   FAD + Stearoyl-CoA (n-C18:0CoA) ⇌ FADH2 + Trans-Octadec-2-enoyl-CoA  (cytosol)
   Genes: WP_076584780.1 or WP_076586942.1 or WP_076587767.1

13. 3-cis-2-trans-enoyl-CoA isomerase, EC 5.3.3.8
   Octadecenoyl-CoA (n-C18:1CoA) ⇌ Trans-Octadec-2-enoyl-CoA  (cytosol)
   Genes: WP_076584953.1 or WP_076586850.1 or WP_076587411.1

14. 3-hydroxyacyl-CoA dehydratase (3-hydroxyoctadecanoyl-CoA), EC 4.2.1.134
   (S)-3-Hydroxyoctadecanoyl-CoA ⇌ H2O + Trans-Octadec-2-enoyl-CoA  (cytosol)
   Genes: WP_076584953.1 or WP_076587411.1

15. 3-cis-2-trans-enoyl-CoA isomerase, EC 5.3.3.8
   Hexadecenoyl-CoA (n-C16:1CoA) ⇌ Trans-Hexadec-2-enoyl-CoA  (cytosol)
   Genes: WP_076584953.1 or WP_076586850.1 or WP_076587411.1

16. Acyl-CoA dehydrogenase (hexadecanoyl-CoA), EC 1.3.99.3
   FAD + Palmitoyl-CoA (n-C16:0CoA) ⇌ FADH2 + Trans-Hexadec-2-enoyl-CoA  (cytosol)
   Genes: WP_076584780.1 or WP_076586942.1 or WP_076587767.1

17. 3-hydroxyacyl-CoA dehydratase (3-hydroxyhexadecanoyl-CoA), EC 4.2.1.74
   (S)-3-Hydroxyhexadecanoyl-CoA ⇌ H2O + Trans-Hexadec-2-enoyl-CoA  (cytosol)
   Genes: WP_076584953.1 or WP_076587411.1 or WP_076587843.1 or WP_076588348.1

18. Acetyl-CoA C-acetyltransferase, EC 2.3.1.9
   2 Acetyl-CoA ⇌ Acetoacetyl-CoA + CoA  (cytosol)
   Genes: WP_076585704.1 or WP_076588121.1 or WP_076588346.1

19. 3-hydroxyacyl-CoA dehydrogenase (acetoacetyl-CoA), EC 1.1.1.35
   Acetoacetyl-CoA + H+ + NADH ⇌ (S)-3-Hydroxybutanoyl-CoA + NAD+  (cytosol)
   Genes: WP_076587411.1 or WP_076588348.1

20. 3-hydroxyacyl-CoA dehydrogenase (acetoacetyl-CoA), EC 1.1.1.35
   (S)-3-Hydroxybutanoyl-CoA + NAD+ → Acetoacetyl-CoA + H+ + NADH  (cytosol)
   Genes: WP_076586850.1 or WP_076587411.1 or WP_076587843.1 or WP_076588097.1

21. 3-ketoacyl-CoA thiolase, EC 2.3.1.9
   Acetoacetyl-CoA + CoA → 2 Acetyl-CoA  (cytosol)
   Genes: WP_076585704.1 or WP_076588121.1

22. Acetyl-CoA C-acyltransferase (butanoyl-CoA) (r), EC 2.3.1.9
   Acetyl-CoA + Butanoyl-CoA ⇌ 3-Oxohexanoyl-CoA + CoA  (cytosol)
   Genes: WP_076585704.1 or WP_076588121.1 or WP_076588346.1

23. 3-hydroxyacyl-CoA dehydrogenase (3-oxohexanoyl-CoA), EC 1.1.1.35
   3-Oxohexanoyl-CoA + H+ + NADH ⇌ (S)-3-Hydroxyhexanoyl-CoA + NAD+  (cytosol)
   Genes: WP_076587411.1 or WP_076588348.1

24. 3-hydroxyacyl-CoA dehydrogenase (3-oxohexanoyl-CoA), EC 1.1.1.35
   (S)-3-Hydroxyhexanoyl-CoA + NAD+ → 3-Oxohexanoyl-CoA + H+ + NADH  (cytosol)
   Genes: WP_076586850.1 or WP_076587411.1 or WP_076588097.1

25. Acetyl-CoA C-acyltransferase (hexanoyl-CoA) (r), EC 2.3.1.9
   Acetyl-CoA + Hexanoyl-CoA (n-C6:0CoA) ⇌ 3-Oxooctanoyl-CoA + CoA  (cytosol)
   Genes: WP_076585704.1 or WP_076588121.1 or WP_076588346.1

26. 3-hydroxyacyl-CoA dehydrogenase (3-oxooctanoyl-CoA), EC 1.1.1.35
   3-Oxooctanoyl-CoA + H+ + NADH ⇌ (S)-3-Hydroxyoctanoyl-CoA + NAD+  (cytosol)
   Genes: WP_076587411.1 or WP_076588348.1

27. 3-hydroxyacyl-CoA dehydrogenase (3-oxooctanoyl-CoA), EC 1.1.1.35
   (S)-3-Hydroxyoctanoyl-CoA + NAD+ → 3-Oxooctanoyl-CoA + H+ + NADH  (cytosol)
   Genes: WP_076586850.1 or WP_076587411.1 or WP_076588097.1

28. Acetyl-CoA C-acyltransferase (octanoyl-CoA) (r), EC 2.3.1.9
   Acetyl-CoA + Octanoyl-CoA (n-C8:0CoA) ⇌ 3-Oxodecanoyl-CoA + CoA  (cytosol)
   Genes: WP_076585704.1 or WP_076588121.1 or WP_076588346.1

29. 3-hydroxyacyl-CoA dehydrogenase (3-oxodecanoyl-CoA), EC 1.1.1.35
   3-Oxodecanoyl-CoA + H+ + NADH ⇌ (S)-3-Hydroxydecanoyl-CoA + NAD+  (cytosol)
   Genes: WP_076587411.1 or WP_076588348.1

30. 3-hydroxyacyl-CoA dehydratase (3-hydroxydecanoyl-CoA), EC 4.2.1.74
   (S)-3-Hydroxydecanoyl-CoA ⇌ Trans-Dec-2-enoyl-CoA + H2O  (cytosol)
   Genes: WP_076584953.1 or WP_076587411.1 or WP_076587843.1 or WP_076588348.1

31. Acyl-CoA dehydrogenase (decanoyl-CoA), EC 1.3.99.3
   Decanoyl-CoA (n-C10:0CoA) + FAD ⇌ Trans-Dec-2-enoyl-CoA + FADH2  (cytosol)
   Genes: WP_076584780.1 or WP_076586942.1 or WP_076587767.1

32. 3-hydroxyacyl-CoA dehydrogenase (3-oxodecanoyl-CoA), EC 1.1.1.35
   (S)-3-Hydroxydecanoyl-CoA + NAD+ → 3-Oxodecanoyl-CoA + H+ + NADH  (cytosol)
   Genes: WP_076586850.1 or WP_076587411.1 or WP_076588097.1

33. Acetyl-CoA C-acyltransferase (dodecanoyl-CoA) (r), EC 2.3.1.9
   Acetyl-CoA + Dodecanoyl-CoA (n-C12:0CoA) ⇌ 3-Oxotetradecanoyl-CoA + CoA  (cytosol)
   Genes: WP_076585704.1 or WP_076588121.1 or WP_076588346.1

34. 3-hydroxyacyl-CoA dehydrogenase (3-oxotetradecanoyl-CoA), EC 1.1.1.35
   3-Oxotetradecanoyl-CoA + H+ + NADH ⇌ (S)-3-Hydroxytetradecanoyl-CoA + NAD+  (cytosol)
   Genes: WP_076587411.1 or WP_076588348.1

35. 3-hydroxyacyl-CoA dehydrogenase (3-oxotetradecanoyl-CoA), EC 1.1.1.35
   (S)-3-Hydroxytetradecanoyl-CoA + NAD+ → 3-Oxotetradecanoyl-CoA + H+ + NADH  (cytosol)
   Genes: WP_076586850.1 or WP_076587411.1 or WP_076588097.1

36. Acetyl-CoA C-acyltransferase (tetradecanoyl-CoA) (r), EC 2.3.1.9
   Acetyl-CoA + Tetradecanoyl-CoA (n-C14:0CoA) ⇌ 3-Oxohexadecanoyl-CoA + CoA  (cytosol)
   Genes: WP_076585704.1 or WP_076588121.1 or WP_076588346.1

37. 3-hydroxyacyl-CoA dehydrogenase (3-oxohexadecanoyl-CoA), EC 1.1.1.35
   3-Oxohexadecanoyl-CoA + H+ + NADH ⇌ (S)-3-Hydroxyhexadecanoyl-CoA + NAD+  (cytosol)
   Genes: WP_076587411.1 or WP_076588348.1

38. 3-hydroxyacyl-CoA dehydrogenase (3-oxohexadecanoyl-CoA), EC 1.1.1.35
   (S)-3-Hydroxyhexadecanoyl-CoA + NAD+ → 3-Oxohexadecanoyl-CoA + H+ + NADH  (cytosol)
   Genes: WP_076586850.1 or WP_076587411.1 or WP_076588097.1

39. Acetyl-CoA acyltransferase (hexadecanoyl-CoA), (r)
   3-Oxooctadecanoyl-CoA + CoA ⇌ Acetyl-CoA + Palmitoyl-CoA (n-C16:0CoA)  (cytosol)
   Genes: WP_076585704.1 or WP_076588121.1

40. Acetyl-CoA carboxylase, EC 6.4.1.2
   Acetyl-CoA + ATP + Bicarbonate → ADP + H+ + Malonyl-CoA + Phosphate  (cytosol)
   Genes: WP_076584866.1 and WP_076587553.1 and WP_076588456.1 and WP_076588458.1

41. Malonyl-CoA-ACP transacylase, EC 2.3.1.86
   Acyl carrier protein + Malonyl-CoA ⇌ CoA + Malonyl-[acyl-carrier protein]  (cytosol)
   Genes: WP_076587395.1 or (WP_076587395.1 and WP_076587397.1)

42. Fatty acid biosynthesis (n-C12:0)
   Acetoacetyl-ACP + 14 H+ + 4 Malonyl-[acyl-carrier protein] + 10 NADPH → 4 Acyl carrier protein + 4 CO2 + Dodecanoyl-ACP (n-C12:0ACP) + 5 H2O + 10 NADP+  (cytosol)
   Genes: (WP_076584874.1 and WP_076585775.1 and WP_076587359.1 and WP_076587922.1) or (WP_076584874.1 and WP_076587359.1 and WP_076587399.1 and WP_076587922.1)

43. Acetyl-CoA ACP transacylase, EC 2.3.1.86
   Acyl carrier protein + Acetyl-CoA ⇌ Acetyl-ACP + CoA  (cytosol)
   Genes: WP_076585679.1 or WP_076585775.1 or WP_076585956.1 or WP_076587393.1 or WP_076587399.1 or (WP_076587393.1 and WP_076587397.1)

44. Beta-ketoacyl-ACP synthase, EC 2.3.1.86
   Acetyl-ACP + H+ + Malonyl-[acyl-carrier protein] → Acyl carrier protein + Acetoacetyl-ACP + CO2  (cytosol)
   Genes: WP_076585679.1 or WP_076585775.1 or WP_076585956.1 or WP_076587399.1

45. Fatty acid biosynthesis (n-C14:0)
   Acetoacetyl-ACP + 17 H+ + 5 Malonyl-[acyl-carrier protein] + 12 NADPH → 5 Acyl carrier protein + 5 CO2 + 6 H2O + Myristoyl-ACP (n-C14:0ACP) + 12 NADP+  (cytosol)
   Genes: (WP_076584874.1 and WP_076585775.1 and WP_076587359.1 and WP_076587922.1) or (WP_076584874.1 and WP_076587359.1 and WP_076587399.1 and WP_076587922.1)

46. Fatty acid biosynthesis (n-C16:0)
   Acetoacetyl-ACP + 20 H+ + 6 Malonyl-[acyl-carrier protein] + 14 NADPH → 6 Acyl carrier protein + 6 CO2 + 7 H2O + 14 NADP+ + Palmitoyl-ACP (n-C16:0ACP)  (cytosol)
   Genes: (WP_076584874.1 and WP_076585775.1 and WP_076587359.1 and WP_076587922.1) or (WP_076584874.1 and WP_076587359.1 and WP_076587399.1 and WP_076587922.1)

47. 3-hydroxy-myristoyl-ACP synthesis
   Dodecanoyl-ACP (n-C12:0ACP) + 2 H+ + Malonyl-[acyl-carrier protein] + NADPH → (R)-3-Hydroxytetradecanoyl-[acyl-carrier protein] + Acyl carrier protein + CO2 + NADP+  (cytosol)
   Genes: (WP_076585775.1 and WP_076587922.1) or (WP_076587399.1 and WP_076587922.1)

48. Beta-ketoacyl-ACP synthase (2), EC 2.3.1.180
   Acetyl-CoA + H+ + Malonyl-[acyl-carrier protein] → Acetoacetyl-ACP + CO2 + CoA  (cytosol)
   Genes: WP_076585679.1 or WP_076585956.1 or WP_076587393.1 or WP_076587399.1

49. Malonyl-ACP decarboxylase, EC 4.1.1.87
   H+ + Malonyl-[acyl-carrier protein] → Acetyl-ACP + CO2  (cytosol)
   Genes: WP_076585679.1 or WP_076585775.1 or WP_076585956.1 or WP_076587399.1

50. Acetyl-CoA C-acyltransferase (decanoyl-CoA) (r), EC 2.3.1.9
   3-Oxododecanoyl-CoA + CoA → Acetyl-CoA + Decanoyl-CoA (n-C10:0CoA)  (cytosol)
   Genes: WP_076585704.1 or WP_076588121.1 or WP_076588346.1

51. CDP-Diacylglycerol pyrophostatase (Ecoli)
   H2O + 0.02 CDPdiacylglycerol (E coli) → CMP + 2 H+ + 0.02 Phosphatidate (E.coli)  (cytosol)

52. CDP-Diacylglycerol synthetase (Ecoli)
   CTP + H+ + 0.02 Phosphatidate (E.coli) ⇌ Diphosphate + 0.02 CDPdiacylglycerol (E coli)  (cytosol)
   Genes: WP_076584884.1

53. 3-hydroxyacyl-CoA dehydrogenase (3-oxododecanoyl-CoA), EC 1.1.1.35
   3-Oxododecanoyl-CoA + H+ + NADH ⇌ (S)-3-Hydroxydodecanoyl-CoA + NAD+  (cytosol)
   Genes: WP_076587411.1 or WP_076588348.1

54. 3-hydroxyacyl-CoA dehydrogenase (3-oxododecanoyl-CoA), EC 1.1.1.35
   (S)-3-Hydroxydodecanoyl-CoA + NAD+ → 3-Oxododecanoyl-CoA + H+ + NADH  (cytosol)
   Genes: WP_076586850.1 or WP_076587411.1 or WP_076588097.1

55. 3-hydroxyacyl-CoA dehydrogenase (3-oxooctadecanoyl-CoA), peroxisomal, EC 1.1.1.35
   3-Oxooctadecanoyl-CoA + H+ + NADH ⇌ (S)-3-Hydroxyoctadecanoyl-CoA + NAD+  (cytosol)
   Genes: WP_076587411.1

56. 3-hydroxyacyl-CoA dehydrogenase (3-oxooctadecanoyl-CoA), EC 1.1.1.35
   (S)-3-Hydroxyoctadecanoyl-CoA + NAD+ → 3-Oxooctadecanoyl-CoA + H+ + NADH  (cytosol)
   Genes: WP_076586850.1 or WP_076587411.1

Genes: WP_076585704.1, WP_076588121.1, WP_076588346.1, WP_076584866.1, WP_076587553.1, WP_076588456.1, WP_076588458.1, WP_076584780.1, WP_076586942.1, WP_076587767.1, WP_076585679.1, WP_076585775.1, WP_076585956.1, WP_076587393.1, WP_076587399.1, WP_076587397.1, WP_076584874.1, WP_076587359.1, WP_076587922.1, WP_076584953.1, WP_076586850.1, WP_076587411.1, WP_076584884.1, WP_076587843.1, WP_076588348.1, WP_076588097.1, WP_076587395.1

Subsystem: Membrane Lipid Metabolism